Organism: Kingella oralis ATCC 51147
Category: Metabolite Pathway / Metabolic
Propagated by homology from SMP0000848

## Reactions among these elements
1. 4'-phosphopantetheine + Adenosine triphosphate + Hydrogen Ion => Pyrophosphate + Dephospho-CoA; catalyst: phosphopantetheine adenylyltransferase
2. Dephospho-CoA + Adenosine triphosphate => Hydrogen Ion + Adenosine diphosphate + Coenzyme A; catalyst: dephospho-CoA kinase
3. L-Aspartic acid + Hydrogen Ion => Carbon dioxide + β-alanine; catalyst: aspartate 1-decarboxylase
4. β-Alanine + Adenosine triphosphate + (R)-pantoate => Adenosine monophosphate + Pyrophosphate + Hydrogen Ion + Pantothenic acid; catalyst: pantothenate synthetase
5. β-Alanine + Adenosine triphosphate => Adenosine monophosphate + Pyrophosphate + Hydrogen Ion; catalyst: pantothenate synthetase
6. α-Ketoisovaleric acid + 5,10-Methylene-THF + Water => Tetrahydrofolic acid + 2-dehydropantoate; catalyst: 3-methyl-2-oxobutanoate hydroxymethyltransferase

## Compounds and other labels in the diagram
(R)-pantoate; 2'-(5-Triphosphoribosyl)-3'-dephospho-CoA; 2,3-Dihydroxyisovaleric acid; 2-dehydropantoate; 4'-phosphopantetheine; 4'-Phosphopantothenoylcysteine; 5,10-Methylene-THF; Adenine; Adenosine diphosphate; Adenosine monophosphate; Adenosine triphosphate; Aspartate; Carbon dioxide; Coenzyme A; Cytidine monophosphate; Cytidine triphosphate; D-4'-Phosphopantothenate; Dephospho-CoA; Hydrogen Ion; L-Aspartic acid; L-Cysteine; NADP; NADPH; Pantothenic acid; Pyrophosphate; Tetrahydrofolic acid; Water; α-Ketoisovaleric acid; β-Alanine

## Description
The CoA biosynthesis requires compounds from two other pathways: aspartate metabolism and valine biosynthesis. It requires a Beta-Alanine and R-pantoate. The compound (R)-pantoate is generated in two reactions, as shown by the interaction of alpha-ketoisovaleric acid, 5,10 methylene-THF and water through a 3-methyl-2-oxobutanoate hydroxymethyltransferase resulting in a tetrahydrofolic acid and a 2-dehydropantoate. 2-dehydropantoate interacts with hydrogen through a NADPH driven acetohydroxy acid isomeroreductase resulting in the release of NADP and R-pantoate. On the other hand L-aspartic acid interacts with a hydrogen ion and gets decarboxylated through an Aspartate 1- decarboxylase resulting in a carbon dioxide and a Beta-alanine. Beta-alanine and R-pantoate interact with an ATP driven pantothenate synthetase resulting in pyrophosphate, AMP, hydrogen ion and pantothenic acid. Pantothenic acid is phosphorylated through a ATP-driven pantothenate kinase resulting in a ADP, a hydrogen ion and D-4'-Phosphopantothenate. The latter interacts with a CTP and a L-cysteine resulting in a fused 4'phosphopantothenoylcysteine decarboxylase and phosphopantothenoylcysteine synthetase resulting in a hydrogen ion, a pyrophosphate, a CMP and 4-phosphopantothenoylcysteine. The latter compound interacts with a hydrogen ion through a fused 4'-phosphopantothenoylcysteine decarboxylase and phosphopantothenoylcysteine synthetase resulting in the release of carbon dioxide and 4-phosphopantetheine. 4-phosphopantetheine reacts with ATP, hydrogen ion and an phosphopantetheine adenylyltransferase resulting in a release of pyrophosphate, and dephospho-CoA. Dephospho-CoA reacts with an ATP driven dephospho-CoA kinase resulting in a ADP , a hydrogen ion and a Coenzyme A. Dephospho-CoA also reacts with 2-(5''-triphosphoribosyl)-3'-dephosphocoenzyme-A synthase (citG) to form both adenine and 2'-(5-Triphosphoribosyl)-3'-dephospho-CoA. In this pathway, all enzymes are essential for the cell growth. Biosynthetic pathway for producing CoA is same for most organisms (with exception of differences in the functionality of involved enzymes). In plants, every step is catalyzed by monofunctional enzymes instead of biofunctional enzymes.

Pathway: Pantothenate and CoA Biosynthesis (SMP0318602, PW324270)